L-alanine degradation via dehydrogenase pathway in Faecalicatena contorta

Class: Amino-acid degradation. Proteins placed by automatic annotation (unreviewed entries).

Sub-pathway: NH(3) and pyruvate from L-alanine
Step 1 of 1: alanine dehydrogenase (EC 1.4.1.1). Genes: SAMN05216529_10955 (A0A315ZWD1)
  L-alanine + NAD(+) + H2O = pyruvate + NH4(+) + NADH + H(+) [RHEA:18405]
